One subsystem of Aliivibrio_sp__A31_bc75__testmultiplegenomes_RAST_fbamodel_SEED_model (TheMEMOLab/SalmonMicrobialGenomeAtlas_SMGA), a genome-scale metabolic model of Aliivibrio sp.: 14 reactions and 20 genes.
The model file names no subsystems; reactions are grouped by the subsystem or pathway that their identifiers have in BiGG, VMH, KEGG or MetaCyc, so a group may be only a fragment of its pathway.

reaction | equation | compartment | EC | gene rule | PMID
NADPH:NAD+ oxidoreductase (B-specific) | NAD + NADPH => NADH + NADP | cytosol_0 | 1.6.1.1, 1.6.1.2, 1.6.1.3 | Aliivibrio_sp._A31_bc75__testmultiplegenomes.RAST.CDS.3604 or Aliivibrio_sp._A31_bc75__testmultiplegenomes.RAST.CDS.2015 or Aliivibrio_sp._A31_bc75__testmultiplegenomes.RAST.CDS.3604 or Aliivibrio_sp._A31_bc75__testmultiplegenomes.RAST.CDS.3603 | -
ATP:NAD+ 2'-phosphotransferase | ATP + NAD <=> NADP + ADP + H+ | cytosol_0 | 2.7.1.23 | Aliivibrio_sp._A31_bc75__testmultiplegenomes.RAST.CDS.2448 | -
NAD+ phosphohydrolase | H2O + NAD => AMP + 2 H+ + Nicotinamide ribonucleotide | cytosol_0 | 3.6.1.22, 3.6.1.9 | Aliivibrio_sp._A31_bc75__testmultiplegenomes.RAST.CDS.2044 | -
Nicotinamide ribonucleotide phosphohydrolase | H2O + Nicotinamide ribonucleotide => Phosphate + N-Ribosylnicotinamide | cytosol_0 | 3.1.3.5 | (Aliivibrio_sp._A31_bc75__testmultiplegenomes.RAST.CDS.3741 or Aliivibrio_sp._A31_bc75__testmultiplegenomes.RAST.CDS.357 or Aliivibrio_sp._A31_bc75__testmultiplegenomes.RAST.CDS.1093 or Aliivibrio_sp._A31_bc75__testmultiplegenomes.RAST.CDS.265) or Aliivibrio_sp._A31_bc75__testmultiplegenomes.RAST.CDS.2410 | -
N-Ribosylnicotinamide:orthophosphate ribosyltransferase | Phosphate + N-Ribosylnicotinamide <=> H+ + Nicotinamide + Ribose 1-phosphate | cytosol_0 | 2.4.2.1 | (Aliivibrio_sp._A31_bc75__testmultiplegenomes.RAST.CDS.3734 or Aliivibrio_sp._A31_bc75__testmultiplegenomes.RAST.CDS.1381) or Aliivibrio_sp._A31_bc75__testmultiplegenomes.RAST.CDS.596 | -
Nicotinate D-ribonucleoside:orthophosphate ribosyltransferase | Phosphate + Nicotinate D-ribonucleoside <=> H+ + Niacin + Ribose 1-phosphate | cytosol_0 | 2.4.2.1 | Aliivibrio_sp._A31_bc75__testmultiplegenomes.RAST.CDS.3734 or Aliivibrio_sp._A31_bc75__testmultiplegenomes.RAST.CDS.1381 | -
Nicotinamide-D-ribonucleotide amidohydrolase | H2O + Nicotinamide ribonucleotide <=> NH3 + Nicotinate ribonucleotide | cytosol_0 | 3.5.1.42 | Aliivibrio_sp._A31_bc75__testmultiplegenomes.RAST.CDS.1350 | -
Nicotinate D-ribonucleotide phosphohydrolase | H2O + Nicotinate ribonucleotide => Phosphate + Nicotinate D-ribonucleoside | cytosol_0 | 3.1.3.5 | Aliivibrio_sp._A31_bc75__testmultiplegenomes.RAST.CDS.2410 or (Aliivibrio_sp._A31_bc75__testmultiplegenomes.RAST.CDS.3741 or Aliivibrio_sp._A31_bc75__testmultiplegenomes.RAST.CDS.357 or Aliivibrio_sp._A31_bc75__testmultiplegenomes.RAST.CDS.265 or Aliivibrio_sp._A31_bc75__testmultiplegenomes.RAST.CDS.1093) or (Aliivibrio_sp._A31_bc75__testmultiplegenomes.RAST.CDS.2410 or Aliivibrio_sp._A31_bc75__testmultiplegenomes.RAST.CDS.1829) | -
ATP:nicotinamide-nucleotide adenylyltransferase | ATP + Nicotinate ribonucleotide <=> PPi + Deamido-NAD | cytosol_0 | 2.7.7.1, 2.7.7.18 | Aliivibrio_sp._A31_bc75__testmultiplegenomes.RAST.CDS.3619 | -
deamido NAD plus ammonia ligase AMP forming | ATP + NH3 + Deamido-NAD => NAD + PPi + AMP + 2 H+ | cytosol_0 | 6.3.1.5, 6.3.5.1 | Aliivibrio_sp._A31_bc75__testmultiplegenomes.RAST.CDS.3620 | -
ATP:nicotinamide-nucleotide adenylyltransferase | ATP + Nicotinamide ribonucleotide => NAD + PPi | cytosol_0 | 2.7.7.1, 2.7.7.18 | Aliivibrio_sp._A31_bc75__testmultiplegenomes.RAST.CDS.3619 | -
L aspartate oxygen oxidoreductase | O2 + L-Aspartate => H2O2 + H+ + Iminoaspartate | cytosol_0 | 1.4.3.16 | Aliivibrio_sp._A31_bc75__testmultiplegenomes.RAST.CDS.2386 | -
glycerone phosphate iminosuccinate alkyltransferase cyclizing | Glycerone-phosphate + Iminoaspartate => 2 H2O + Phosphate + Quinolinate | cytosol_0 | 2.5.1.72 | Aliivibrio_sp._A31_bc75__testmultiplegenomes.RAST.CDS.897 | -
Nicotinate nucleotide pyrophosphate phosphoribosyltransferase carboxylating | H+ + PRPP + Quinolinate => CO2 + PPi + Nicotinate ribonucleotide | cytosol_0 | 2.4.2.19 | Aliivibrio_sp._A31_bc75__testmultiplegenomes.RAST.CDS.1487 | -

Subsystem: Nicotinate and nicotinamide metabolism